EMBL GEMs Chlamydia felis Fe C 56: Exchange and demand reactions
Organism: Chlamydia felis Fe C 56
104 reactions.

Boundary reactions, extracellular space, both ways: D-Glucose; H2O; H+; 2-Oxobutanoate; L-Leucine; 4-Aminobenzoate; L-Alanine; Chloride; 4-Aminobutanoate; Acetaldehyde; Acetate; Phosphate; Riboflavin; Ammonium; Agmatine; 2-Oxoglutarate; L-Malate; L-Asparagine; D-Alanine; Glycine; L-Threonine; L-Arginine; AMP; Cys-Gly; Maltose; Fe3+; L-Lysine; Ornithine; L-Aspartate; Potassium; L-Proline; Methanol; Butyrate (n-C4:0); Benzoate; Calcium; Magnesium; Mn2+; Co2+; Zinc; Succinate; Formate; CO2; Coenzyme A; Cu2+; O2; L-Glutamate; Dodecanoate (n-C12:0); Dimethyl sulfide; Dimethyl sulfoxide; D-Serine; DTMP; Tetradecanoate (n-C14:0); Ethanol; H2; D-Fructose 6-phosphate; Fe2+; Folate; D-Fructose; Fumarate; D-Glucose 1-phosphate; Sn-Glycero-3-phosphoethanolamine; Alpha-D-Galactose 1-phosphate; D-Galactose; D-Glucuronate; Glycerol 3-phosphate; D-Glyceraldehyde; Glycolate; Glycerol; Guanine; Hydrogen sulfide; Protoheme; L-Histidine; 4-Hydroxyphenylacetate; Hypoxanthine; L-Isoleucine; KDO(2)-lipid IV(A); KDO(2)-lipid (A); D-Mannose 1-phosphate; D-Mannose; Two linked disacharide pentapeptide murein units (uncrosslinked, middle of chain); Two disacharide linked murein units, pentapeptide crosslinked tetrapeptide (A2pm->D-ala) (middle of chain); Three disacharide linked murein units (pentapeptide crosslinked tetrapeptide (A2pm->D-ala) tetrapeptide corsslinked tetrapeptide (A2pm->D-ala)) (middle of chain); Two disacharide linked murein units, tetrapeptide corsslinked tetrapeptide (A2pm->D-ala) (middle of chain); Three disacharide linked murein units (tetrapeptide crosslinked tetrapeptide (A2pm->D-ala) & tetrapeptide corsslinked tetrapeptide (A2pm->D-ala)) (middle of chain); Two linked disacharide pentapeptide and tetrapeptide murein units (uncrosslinked, middle of chain); Two linked disacharide tetrapeptide murein units (uncrosslinked, middle of chain); Two linked disacharide tetrapeptide and tripeptide murein units (uncrosslinked, middle of chain); Two linked disacharide pentapeptide and tripeptide murein units (uncrosslinked, middle of chain); L-Methionine; NMN; Nitrite; Nitrate; Oxaloacetate; Orotate; Propionate (n-C3:0); Pyruvate; Sulfate; L-Tyrosine; L-Valine; Sulfur; Thiamin; Toluene.

Boundary reactions, cytosol, leaves the system: 5'-deoxyribose; 4-hydroxy-5-methyl-3(2H)-furanone.